Organism: Trifolium pratense

Inferred computationally, by protein orthology, from the curated rice pathway; names of forms and residue numbers follow that pathway's proteins.

Steps in order:

1. Lipid-A-disaccharide synthase
Reaction: 2,3-bis(3-hydroxymyristoyl)-beta-D-glucosaminyl 1-phosphate + UDP-2,3-bis(3-hydroxymyristoyl)glucosamine → lipid A disaccharide + UDP
Compartment: cytosol
Catalyst: LOC123883549, lipid-A-disaccharide synthase activity (EC 2.4.1.182)
Where:
  2,3-bis(3-hydroxymyristoyl)-beta-D-glucosaminyl 1-phosphate = lipid X
  UDP-2,3-bis(3-hydroxymyristoyl)glucosamine = UDP-2,3-bis(3-hydroxytetradecanoyl)-D-glucosamine
  lipid A disaccharide = 2,3,2',3'-tetrakis(3-hydroxytetradecanoyl)-alpha-D-glucosaminyl-1,6-beta-D-glucosamine 1-phosphate
Followed by: step 2

2. Tetraacyldisaccharide 4'-kinase
Reaction: lipid A disaccharide + ATP → lipid IVA + ADP
Compartment: cytosol
Catalyst: Tp57577_TGAC_v2_gene33766, lipid-A 4'-kinase activity (EC 2.7.1.130)

Genes (2): LOC123883549, Tp57577_TGAC_v2_gene33766

These steps make up the pathway: Lipid-A-precursor biosynthesis
Plant Reactome R-TPR-1119323

Part of: Fatty acid and lipid metabolism